MapMan bin: RNA biosynthesis > transcriptional regulation > WRKY transcription factor activity > WRKY-regulatory transcriptional co-factor (VQ)
Species: Ananas comosus
Database: MapMan bin assignment (PLAZA 5.0)
Identifier: 15.5.22.2
Parent bin: RNA biosynthesis > transcriptional regulation > WRKY transcription factor activity

Genes assigned to this bin (6):
- Aco004064
- Aco005609
- Aco009553
- Aco015157
- LOC109709969 (VQ motif-containing protein 4-like)
- LOC109722402 (VQ motif-containing protein 4-like)
